# Shigellosis - Enterobacter mori
KEGG pathway emor05131
Organism: Enterobacter mori (Prokaryotes > Bacteria > Enterobacteria > Enterobacter)
Genes are placed on KEGG's reference pathway by orthology. The organism may not use every step.
Class: Human Diseases > Infectious disease: bacterial

## Genes
* L6Y89_17745: type 1 fimbrial protein [K07345]
